A KEGG organism pathway
Organism: Treponema pallidum subsp. pallidum Nichols (Prokaryotes > Bacteria > Spirochaetota > Treponema)
The steps and any description are KEGG's general ones. This genome's genes are matched to them by orthology.

Genes:
TP_0279: ribosomal protein S1 (rpsA) [K02945]
TP_0606: ribosomal protein S2 (rpsB) [K02967]
TP_0195: ribosomal protein S3 (rpsC) [K02982]
TP_0306: ribosomal protein S4 [K02986]
TP_0206: ribosomal protein S5 (rpsE) [K02988]
TP_0063: ribosomal protein S6 (rpsF) [K02990]
TP_0244: ribosomal protein S7 [K02992]
TP_0203: ribosomal protein S8 (rpsH) [K02994]
TP_1024: ribosomal protein S9 (rpsI) [K02996]
TP_0188: ribosomal protein S10 (rpsJ) [K02946]
TP_0211: ribosomal protein S11 (rpsK) [K02948]
TP_0243: ribosomal protein S12 (rpsL) [K02950]
TP_0210: ribosomal protein S13 (rpsM) [K02952]
TP_0202: ribosomal protein S14 (rpsN) [K02954]
TP_0887: ribosomal protein S15 (rpsO) [K02956]
TP_0905: ribosomal protein S16 (rpsP) [K02959]
TP_0198: ribosomal protein S17 (rpsQ) [K02961]
TP_0061: ribosomal protein S18 (rpsR) [K02963]
TP_0193: ribosomal protein S19 (rpsS) [K02965]
TP_0758: ribosomal protein S21 (rpsU) [K02970]
TP_0238: ribosomal protein L1 (rplA) [K02863]
TP_0192: ribosomal protein L2 (rplB) [K02886]
TP_0189: ribosomal protein L3 (rplC) [K02906]
TP_0190: ribosomal protein L4 (rplD) [K02926]
TP_0201: ribosomal protein L5 (rplE) [K02931]
TP_0204: ribosomal protein L6 (rplF) [K02933]
TP_0240: ribosomal protein L7/L12 (rplL) [K02935]
TP_0060: ribosomal protein L9 (rplI) [K02939]
TP_0239: ribosomal protein L10 (rplJ) [K02864]
TP_0237: ribosomal protein L11 (rplK) [K02867]
TP_1025: ribosomal protein L13 (rplM) [K02871]
TP_0199: ribosomal protein L14 (rplN) [K02874]
TP_0207: ribosomal protein L15 (rplO) [K02876]
TP_0196: ribosomal protein L16 (rplP) [K02878]
TP_0213: ribosomal protein L17 (rplQ) [K02879]
TP_0205: ribosomal protein L18 (rplR) [K02881]
TP_0909: ribosomal protein L19 (rplS) [K02884]
TP_0848: ribosomal protein L20 (rplT) [K02887]
TP_0745: ribosomal protein L21 (rplU) [K02888]
TP_0194: ribosomal protein L22 (rplV) [K02890]
TP_0191: ribosomal protein L23 (rplW) [K02892]
TP_0200: ribosomal protein L24 (rplX) [K02895]
TP_0372: general stress protein (ctc) [K02897]
TP_0743: ribosomal protein L27 (rpl27) [K02899]
TP_0362: ribosomal protein L28 (rpmB) [K02902]
TP_0197: ribosomal protein L29 (rpmC) [K02904]
TP_0255: ribosomal protein L31 (rpmE) [K02909]
TP_0807: ribosomal protein L32 (rpmF) [K02911]
TP_0234: ribosomal protein L33 (rpmG) [K02913]
TP_0951: ribosomal protein L34 (rpmH) [K02914]
TP_0849: ribosomal protein L35 (rpmI) [K02916]
TP_0209: ribosomal protein L36 (rpmJ-1) [K02919]
TP_0590: ribosomal protein L36 (rpmJ-2) [K02919]
TP_r01: 16S ribosomal RNA [K01977]
TP_r04: 16S ribosomal RNA [K01977]
TP_r02: 23S ribosomal RNA [K01980]
TP_r05: 23S ribosomal RNA [K01980]

Name of this pathway: Ribosome - Treponema pallidum subsp. pallidum Nichols
KEGG pathway tpa03010
Class: Genetic Information Processing > Translation
